Gluconeogenesis in Frankia canadensis

Class: Carbohydrate biosynthesis. Proteins placed by automatic annotation (unreviewed entries).

Member: phosphoenolpyruvate carboxykinase (GTP) (EC 4.1.1.32). Genes: pckG (FRACA_150020, A0A2I2KLV7)
  oxaloacetate + GTP = phosphoenolpyruvate + GDP + CO2 [RHEA:10388]
Member: fructose-bisphosphatase (EC 3.1.3.11). Genes: ywjI (FRACA_150049, A0A2I2KLY4)
  beta-D-fructose 1,6-bisphosphate + H2O = beta-D-fructose 6-phosphate + phosphate [RHEA:11064]
Member: glucose-6-phosphate isomerase (EC 5.3.1.9). Genes: pgi (FRACA_940003, A0A2I2L2M0)
  alpha-D-glucose 6-phosphate = beta-D-fructose 6-phosphate [RHEA:11816]
Member: triose-phosphate isomerase (EC 5.3.1.1). Genes: tpiA (FRACA_170065, A0A2I2KN66)
  D-glyceraldehyde 3-phosphate = dihydroxyacetone phosphate [RHEA:18585]
Member: pyruvate carboxylase (EC 6.4.1.1). Genes: pyc (FRACA_3500002, A0A2I2KVC1)
  hydrogencarbonate + pyruvate + ATP = oxaloacetate + ADP + phosphate + H(+) [RHEA:20844]
